Cell division > DNA replication > preinitiation > MCM replicative DNA helicase complex > component MCM7
Spirodela polyrhiza, MapMan bin assignment (MapMan store resource 545)

Identifier: 13.1.1.2.6
Parent bin: Cell division > DNA replication > preinitiation > MCM replicative DNA helicase complex

Genes assigned to this bin (1):
- spipo3g0024700
